DTTP biosynthesis in Cellulomonas marina

Class: Pyrimidine metabolism. Proteins placed by automatic annotation (unreviewed entries).

Member: thymidylate synthase (EC 2.1.1.45). Genes: thyA (SAMN05421867_101403, A0A1I0VHS1)
  dUMP + (6R)-5,10-methylene-5,6,7,8-tetrahydrofolate = 7,8-dihydrofolate + dTMP [RHEA:12104]
